SVOP: predicted functional interactions
Reactome functional interaction network. Organism: Homo sapiens.

- SVOP has a predicted functional interaction (classifier score) with SLC17A9 (0.89), SLC18A1 (0.89), SLC18B1 (0.89), SLC22A25 (0.89), SLC2A11 (0.90), SLC37A3 (0.89), SV2C (0.89), SVOPL (0.89).